Glyoxylate and dicarboxylate metabolism in Microvirga flocculans ATCC BAA 817
Subsystem of EMBL GEMs Microvirga flocculans ATCC BAA 817, a genome-scale metabolic model of Microvirga flocculans ATCC BAA 817. It holds 3 reactions and 4 genes.
The model file names no subsystems; reactions are grouped by the subsystem or pathway that their identifiers have in BiGG, VMH, KEGG or MetaCyc, so a group may be only a fragment of its pathway.

1. Glycolate oxidase (GLYCTO1), EC 1.1.3.15
   Glycolate + O2 => Glyoxylate + Hydrogen peroxide  (cytosol)
   Genes: WP_027315361.1 and WP_027315363.1 and WP_027315364.1

2. Glyoxylate oxidase (GLXO1)
   Glyoxylate + H2O + NAD+ => 2 H+ + NADH + Oxalate  (cytosol)
   Genes: WP_027317435.1

3. Serine-glyoxilate aminotransferase (SPT_syn), EC 2.6.1.45
   Glyoxylate + L-Serine <=> Glycine + Hydroxypyruvate  (cytosol)